# Amino acid metabolism > degradation > lysine > piperideine-6-carboxylate dehydrogenase

Organism: Cenchrus purpureus
Source: MapMan bin assignment (PLAZA 5.0)

Genes assigned to this bin (3):
- GWHGAORA008013
- GWHGAORA047740
- GWHGAORA047748

Identifier: 4.2.4.2
Parent bin: Amino acid metabolism > degradation > lysine
